UMP biosynthesis via salvage pathway in Riemerella anatipestifer ATCC 11845 = DSM 15868

Class: Pyrimidine metabolism. Proteins placed by automatic annotation (unreviewed entries).

Sub-pathway: UMP from uridine
Step 1 of 1: uridine/cytidine kinase (EC 2.7.1.48). Genes: RA0C_0469 (E4TBC9)
  cytidine + ATP = CMP + ADP + H(+) [RHEA:24674]
  uridine + ATP = UMP + ADP + H(+) [RHEA:16825]
